Organism: Streptomyces xinghaiensis. Proteins placed by automatic annotation (unreviewed entries).

Sub-pathway: (R)-pantoate from 3-methyl-2-oxobutanoate
Step 1 of 2: 3-methyl-2-oxobutanoate hydroxymethyltransferase (EC 2.1.2.11). Genes: panB (SFRA_002245, A0A3R7EZ02)
  (6R)-5,10-methylene-5,6,7,8-tetrahydrofolate + 3-methyl-2-oxobutanoate + H2O = 2-dehydropantoate + (6S)-5,6,7,8-tetrahydrofolate [RHEA:11824]
Step 2 of 2: 2-dehydropantoate 2-reductase (EC 1.1.1.169). Genes: SFRA_030205 (A0A3R7LJ13)
  (R)-pantoate + NADP(+) = 2-dehydropantoate + NADPH + H(+) [RHEA:16233]

Sub-pathway: beta-alanine from L-aspartate
Step 1 of 1: aspartate 1-decarboxylase (EC 4.1.1.11). Genes: panD (SFRA_018115, A0A420V188)
  L-aspartate + H(+) = beta-alanine + CO2 [RHEA:19497]

Sub-pathway: (R)-pantothenate from (R)-pantoate and beta-alanine
Step 1 of 1: pantoate--beta-alanine ligase (AMP-forming) (EC 6.3.2.1). Genes: panC (SFRA_017230, A0A420V2C9)
  (R)-pantoate + beta-alanine + ATP = (R)-pantothenate + AMP + diphosphate + H(+) [RHEA:10912]

Pathway: (R)-pantothenate biosynthesis (cofactor biosynthesis) in Streptomyces xinghaiensis.
